Selenocysteinyl-tRNA(Sec) biosynthesis in Marinobacterium lacunae

Class: Aminoacyl-tRNA biosynthesis. Proteins placed by automatic annotation (unreviewed entries).

Sub-pathway: L-seryl-tRNA(Sec) from L-serine and tRNA(Sec)
Step 1 of 1: serine--tRNA ligase (EC 6.1.1.11). Genes: serS (ADIMK_2016, A0A081FZD4)
  tRNA(Sec) + L-serine + ATP = L-seryl-tRNA(Sec) + AMP + diphosphate + H(+) [RHEA:42580]
  tRNA(Ser) + L-serine + ATP = L-seryl-tRNA(Ser) + AMP + diphosphate + H(+) [RHEA:12292]
